# CDH2
Organism: Bos taurus
Protein name: Cadherin-2

Receptors in cell-cell communication lists:
- ASTN1: listed by ConnectomeDB2025; inferred from the human pair; PMID 30262652
- CDH2 (Cadherin-2): listed by ConnectomeDB2025; inferred from the human pair; PMID 12095980
- CDH4: listed by ConnectomeDB2025; inferred from the human pair; PMID 10662782
- KLRG1: listed by ConnectomeDB2025; inferred from the human pair; PMID 16461340, 19855082